Alpha-ribazole biosynthesis in Thermobacillus composti KWC4

Class: Nucleoside biosynthesis. Proteins placed by automatic annotation (unreviewed entries).

Sub-pathway: alpha-ribazole from 5,6-dimethylbenzimidazole
Step 1 of 2: nicotinate-nucleotide--dimethylbenzimidazole phosphoribosyltransferase (EC 2.4.2.21). Genes: cobT (Theco_1578, L0EDF0)
  5,6-dimethylbenzimidazole + nicotinate beta-D-ribonucleotide = alpha-ribazole 5'-phosphate + nicotinate + H(+) [RHEA:11196]
